Protoheme biosynthesis in Solimicrobium silvestre

Class: Porphyrin-containing compound metabolism. Proteins placed by automatic annotation (unreviewed entries).

Sub-pathway: protoheme from protoporphyrin-IX
Step 1 of 1: protoporphyrin ferrochelatase (EC 4.98.1.1); coproporphyrin ferrochelatase (EC 4.99.1.9). Genes: hemH (S2091_4190, A0A2S9GTP8)
  heme b + 2 H(+) = protoporphyrin IX + Fe(2+) [RHEA:22584]
  Fe-coproporphyrin III + 2 H(+) = coproporphyrin III + Fe(2+) [RHEA:49572]

Not placed at a step:
Other members. Genes: S2091_4055 (A0A2S9GU83)
